CMP-3-deoxy-D-manno-octulosonate biosynthesis in Flavobacterium magnum

Class: Nucleotide-sugar biosynthesis. Proteins placed by automatic annotation (unreviewed entries).

Sub-pathway: CMP-3-deoxy-D-manno-octulosonate from 3-deoxy-D-manno-octulosonate and CTP
Step 1 of 1: 3-deoxy-manno-octulosonate cytidylyltransferase (EC 2.7.7.38). Genes: kdsB (HYN48_12720, A0A2S0RIC3)
  3-deoxy-alpha-D-manno-oct-2-ulosonate + CTP = CMP-3-deoxy-beta-D-manno-octulosonate + diphosphate [RHEA:23448]
